Lipoprotein biosynthesis (diacylglyceryl transfer) in Hymenobacter persicinus

Class: Protein modification. Proteins placed by automatic annotation (unreviewed entries).

Member: phosphatidylglycerol--prolipoprotein diacylglyceryl transferase (EC 2.5.1.145). Genes: lgt (EWM57_18080, A0A4Q5L7X9)
  L-cysteinyl-[prolipoprotein] + a 1,2-diacyl-sn-glycero-3-phospho-(1'-sn-glycerol) = an S-1,2-diacyl-sn-glyceryl-L-cysteinyl-[prolipoprotein] + sn-glycerol 1-phosphate + H(+) [RHEA:56712]
